One subsystem of AGORA2 Lachnospiraceae nov ERR1204058, a genome-scale metabolic model of Lachnospiraceae nov ERR1204058, version 2.01: 3 reactions and 5 genes.
Reactions are grouped by the subsystem they have in other AGORA2 strains.

reaction | equation | compartment | EC | gene rule | PMID
GTP diphosphokinase | ATP + GTP → AMP + Guanosine 3-diphosphate 5-triphosphate + H+ | cytoplasm | 2.7.6.5 | ERR1204058.contigs.RAST.CDS.3729 or ERR1204058.contigs.RAST.CDS.909 or ERR1204058.contigs.RAST.CDS.1094 or ERR1204058.contigs.RAST.CDS.44 | -
Riboflavin Kinase | ATP + Riboflavin → ADP + FMN + H+ | cytoplasm | 2.7.1.26 | ERR1204058.contigs.RAST.CDS.1783 and ERR1204058.contigs.RAST.CDS.1783 | -
FMN Adenylyltransferase | ATP + FMN + H+ → FAD + Diphosphate | cytoplasm | 2.7.7.2 | ERR1204058.contigs.RAST.CDS.1783 and ERR1204058.contigs.RAST.CDS.1783 | -

Genes: ERR1204058.contigs.RAST.CDS.1783, ERR1204058.contigs.RAST.CDS.3729, ERR1204058.contigs.RAST.CDS.909, ERR1204058.contigs.RAST.CDS.1094, ERR1204058.contigs.RAST.CDS.44

Subsystem: Vitamin B2 metabolism